Organism: Cajanus cajan. Proteins placed by automatic annotation (unreviewed entries).

Sub-pathway: myo-inositol from D-glucose 6-phosphate
Step 1 of 2: inositol-3-phosphate synthase (EC 5.5.1.4). Genes: KK1_020012 (A0A151U8Z6)
  D-glucose 6-phosphate = 1D-myo-inositol 3-phosphate [RHEA:10716]
Step 2 of 2: inositol-phosphate phosphatase (EC 3.1.3.25). Genes: KK1_004604 (A0A151STZ4), KK1_017219 (A0A151T6N2)
  a myo-inositol phosphate + H2O = myo-inositol + phosphate [RHEA:24056]

Pathway: myo-inositol biosynthesis (polyol metabolism) in Cajanus cajan.
